Phosphatidylethanolamine biosynthesis in Mycobacterium aquaticum

Class: Phospholipid metabolism. Proteins placed by automatic annotation (unreviewed entries).

Sub-pathway: phosphatidylethanolamine from CDP-diacylglycerol
Step 2 of 2: phosphatidylserine decarboxylase (EC 4.1.1.65). Genes: psd (BST13_27190, A0A1X0AIG5)
  a 1,2-diacyl-sn-glycero-3-phospho-L-serine + H(+) = a 1,2-diacyl-sn-glycero-3-phosphoethanolamine + CO2 [RHEA:20828]
